A KEGG organism pathway
Organism: Planococcus halotolerans (Prokaryotes > Bacteria > Bacilli > Planococcus)
Genes are placed on KEGG's reference pathway by orthology. The organism may not use every step.
Only part of this genome's gene assignments is listed here.

[Reactions]
3-Oxo-OPC8-CoA => OPC6-CoA. OPC6-CoA + Acetyl-CoA <=> CoA + 3-Oxo-OPC8-CoA (R07891, EC 2.3.1.16). Catalysed by acetyl-CoA acyltransferase: DNR44_001095, DNR44_014990.
3-Oxo-OPC6-CoA => OPC4-CoA. OPC4-CoA + Acetyl-CoA <=> CoA + 3-Oxo-OPC6-CoA (R07895, EC 2.3.1.16). Catalysed by acetyl-CoA acyltransferase: DNR44_001095, DNR44_014990.
3-Oxo-OPC4-CoA => (+)-7-Isojasmonic acid CoA. (+)-7-Isojasmonic acid CoA + Acetyl-CoA <=> CoA + 3-Oxo-OPC4-CoA (R07899, EC 2.3.1.16). Catalysed by acetyl-CoA acyltransferase: DNR44_001095, DNR44_014990.

This pathway is alpha-Linolenic acid metabolism - Planococcus halotolerans.
KEGG pathway play00592
Class: Metabolism > Lipid metabolism
